Pentose and glucuronate interconversions - Cryptococcus neoformans var. grubii H99
KEGG pathway cng00040
Organism: Cryptococcus neoformans var. grubii H99 (Eukaryotes > Fungi > Basidiomycetes > Tremellomycetes)
Projected from a reference pathway through KEGG orthologs, so not all of it need apply to this organism.
Only part of this genome's gene assignments is listed here.
Class: Metabolism > Carbohydrate metabolism

Reactions
- D-Glucuronate <=> L-Gulonate. L-Gulonate + NADP+ <=> D-Glucuronate + NADPH + H+ (R01481, EC 1.1.1.2). Catalysed by alcohol dehydrogenase (NADP+): CNAG_01955, CNAG_02903.
- D-Ribulose 5-phosphate <=> D-Xylulose 5-phosphate (R01529, EC 5.1.3.1). Catalysed by ribulose-phosphate 3-epimerase: CNAG_00684.
- D-Ribulose <=> D-Ribulose 5-phosphate. ATP + D-Ribulose <=> ADP + D-Ribulose 5-phosphate (R01526, EC 2.7.1.47). Catalysed by D-ribulokinase: CNAG_04631.
